A KEGG organism pathway
Organism: Rhizobium indicum (Prokaryotes > Bacteria > Alphaproteobacteria > Rhizobium)
The steps and any description are KEGG's general ones. This genome's genes are matched to them by orthology.

Reaction sequence 1
1) L-Glutamate => N-Acetyl-L-glutamate. Acetyl-CoA + L-Glutamate <=> CoA + N-Acetyl-L-glutamate (R00259, EC 2.3.1.1). Catalysed by glutamate N-acetyltransferase / amino-acid N-acetyltransferase: argJ (FFM53_015580).
2) N-Acetyl-L-glutamate => N-Acetyl-L-glutamate 5-phosphate. ATP + N-Acetyl-L-glutamate <=> ADP + N-Acetyl-L-glutamate 5-phosphate (R02649, EC 2.7.2.8). Catalysed by acetylglutamate kinase: argB (FFM53_011010).
3) N-Acetyl-L-glutamate 5-phosphate => N-Acetyl-L-glutamate 5-semialdehyde. N-Acetyl-L-glutamate 5-semialdehyde + Orthophosphate + NADP+ <=> N-Acetyl-L-glutamate 5-phosphate + NADPH + H+ (R03443, EC 1.2.1.38). Catalysed by N-acetyl-gamma-glutamyl-phosphate reductase: argC (FFM53_004635).
4) N-Acetyl-L-glutamate 5-semialdehyde => N-Acetylornithine. N-Acetylornithine + 2-Oxoglutarate <=> N-Acetyl-L-glutamate 5-semialdehyde + L-Glutamate (R02283, EC 2.6.1.11). Catalysed by acetylornithine/N-succinyldiaminopimelate aminotransferase: FFM53_010460.
5) N-Acetylornithine => L-Ornithine. N-Acetylornithine + H2O <=> Acetate + L-Ornithine (R00669, EC 3.5.1.16). Catalysed by acetylornithine deacetylase: argE (FFM53_027190). Alternatively: N-Acetylornithine + L-Glutamate <=> L-Ornithine + N-Acetyl-L-glutamate (R02282, EC 2.3.1.35). Catalysed by glutamate N-acetyltransferase / amino-acid N-acetyltransferase: argJ.

Reaction sequence 2
1) Carbamoyl phosphate + L-Ornithine => L-Citrulline. Carbamoyl phosphate + L-Ornithine <=> Orthophosphate + L-Citrulline (R01398, EC 2.1.3.3). Catalysed by ornithine carbamoyltransferase: argF (FFM53_010455).
2) L-Citrulline + L-Aspartate => N-(L-Arginino)succinate. ATP + L-Citrulline + L-Aspartate <=> AMP + Diphosphate + N-(L-Arginino)succinate (R01954, EC 6.3.4.5). Catalysed by argininosuccinate synthase: FFM53_014440, FFM53_023035.
3) N-(L-Arginino)succinate => L-Arginine + Fumarate. N-(L-Arginino)succinate <=> Fumarate + L-Arginine (R01086, EC 4.3.2.1). Catalysed by argininosuccinate lyase: argH (FFM53_015435).

Reaction sequence 3 (genes listed for only part of it)
1) Ammonia => L-Glutamine. ATP + L-Glutamate + Ammonia <=> ADP + Orthophosphate + L-Glutamine (R00253, EC 6.3.1.2). Catalysed by glutamine synthetase: glnA (FFM53_001655), FFM53_005705, FFM53_009375, FFM53_019300, FFM53_020670, glnT (FFM53_030605).
2) L-Glutamine => Carbamoyl phosphate. 2 ATP + L-Glutamine + HCO3- + H2O <=> 2 ADP + Orthophosphate + L-Glutamate + Carbamoyl phosphate (R00575, EC 6.3.5.5). Catalysed by carbamoyl-phosphate synthase large subunit: carB (FFM53_019970); carbamoyl-phosphate synthase small subunit: carA (FFM53_020015).
3) Carbamoyl phosphate => L-Citrulline. Reaction R01398 (argF), as in step 1 of reaction sequence 2.
4) L-Citrulline => N-(L-Arginino)succinate. Reaction R01954 (FFM53_014440, FFM53_023035), as in step 2 of reaction sequence 2.
5) N-(L-Arginino)succinate => L-Arginine. Reaction R01086 (argH), as in step 3 of reaction sequence 2.
6) L-Arginine => CO2 + Ammonia. Reaction R13308. No gene is listed for this step.

Further reactions
* N-Acetyl-L-citrulline => L-Citrulline. N-Acetyl-L-citrulline + H2O <=> Acetate + L-Citrulline (R09107, EC 3.5.1.16). Catalysed by acetylornithine deacetylase: argE.
* L-Arginine => L-Ornithine + Urea. L-Arginine + H2O <=> L-Ornithine + Urea (R00551, EC 3.5.3.1). Catalysed by arginase: rocF (FFM53_015085).
* L-Glutamate <=> Ammonia. L-Glutamate + NAD+ + H2O <=> 2-Oxoglutarate + Ammonia + NADH + H+ (R00243, EC 1.4.1.2). Catalysed by glutamate dehydrogenase: FFM53_013435.
* L-Glutamine => Ammonia. L-Glutamine + H2O <=> L-Glutamate + Ammonia (R00256, EC 3.5.1.2, 6.3.5.5). Catalysed by glutaminase: FFM53_000415; carbamoyl-phosphate synthase large subunit: carB; carbamoyl-phosphate synthase small subunit: carA; phosphoribosylformylglycinamidine synthase subunit PurQ / glutaminase: purQ (FFM53_000510).
* Urea <=> Urea-1-carboxylate. ATP + Urea + HCO3- <=> ADP + Orthophosphate + Urea-1-carboxylate (R00774, EC 6.3.4.6). Catalysed by urea/guanidine carboxylase: uca (FFM53_033720).
* Urea-1-carboxylate => CO2. Urea-1-carboxylate + H2O <=> 2 CO2 + 2 Ammonia (R00005, EC 3.5.1.54). Catalysed by allophanate hydrolase: atzF (FFM53_033715).
* Urea => Ammonia + HCO3-. Urea + 2 H2O <=> HCO3- + 2 Ammonia (R13420, EC 3.5.1.5). Catalysed by urease subunit alpha: ureC (FFM53_018370); urease subunit beta: FFM53_018355; urease subunit gamma: FFM53_018345.
* 2-Oxoglutarate => L-Glutamate. L-Aspartate + 2-Oxoglutarate <=> Oxaloacetate + L-Glutamate (R00355, EC 2.6.1.1). Catalysed by aspartate aminotransferase: FFM53_019850, FFM53_024530, FFM53_027120, FFM53_036125; aspartate aminotransferase: FFM53_014665.

This pathway is Arginine biosynthesis - Rhizobium indicum.
KEGG pathway rii00220
Class: Metabolism > Amino acid metabolism

Modules complete in this genome
* Ornithine biosynthesis, glutamate => ornithine (M00028)
* Arginine biosynthesis, ornithine => arginine (M00844)
